Pathway: Insulin signaling pathway - Mugil cephalus (flathead mullet)
KEGG pathway mcep04910
Organism: Mugil cephalus (flathead mullet) (Eukaryotes > Animals > Fishes > other Teleostei)
The steps and any description are KEGG's general ones. This genome's genes are matched to them by orthology.
Class: Organismal Systems > Endocrine system

Insulin binding to its receptor results in the tyrosine phosphorylation of insulin receptor substrates (IRS) by the insulin receptor tyrosine kinase (INSR). This allows association of IRSs with the regulatory subunit of phosphoinositide 3-kinase (PI3K). PI3K activates 3-phosphoinositide-dependent protein kinase 1 (PDK1), which activates Akt, a serine kinase. Akt in turn deactivates glycogen synthase kinase 3 (GSK-3), leading to activation of glycogen synthase (GYS) and thus glycogen synthesis. Activation of Akt also results in the translocation of GLUT4 vesicles from their intracellular pool to the plasma membrane, where they allow uptake of glucose into the cell. Akt also leads to mTOR-mediated activation of protein synthesis by eIF4 and p70S6K. The translocation of GLUT4 protein is also elicited through the CAP/Cbl/TC10 pathway, once Cbl is phosphorylated by INSR. Other signal transduction proteins interact with IRS including GRB2. GRB2 is part of the cascade including SOS, RAS, RAF and MEK that leads to activation of mitogen-activated protein kinase (MAPK) and mitogenic responses in the form of gene transcription. SHC is another substrate of INSR. When tyrosine phosphorylated, SHC associates with GRB2 and can thus activate the RAS/MAPK pathway independently of IRS-1.

Interactions and regulation (reference wiring, genes placed by orthology):
  125018435 [SORBS1] binds flot1b group (flot1b, flot1a, 125013449 [FLOT], 125020921 [FLOT]).
  rapgef1b/125012308 [RAPGEF1] binds cbl/125021255 [CBL].
  rapgef1b/125012308 [RAPGEF1] activates 125018678 [RHOQ].
  crkl/crk/125021087 [CRK] activates 125018678 [RHOQ].
  exoc7 binds 125018678 [RHOQ].
  exoc7 acts indirectly on 125019514 [SLC2A4].
  125019514 [SLC2A4] is linked to D-Glucose (relation type not given).
  trip10a/125004186 [TRIP10] binds 125018678 [RHOQ].
  trip10a/125004186 [TRIP10] acts indirectly on 125019514 [SLC2A4].
  socs1a group (socs1a, socs2, socs3a, socs3b, socs4, 125004650 [SOCS1]) inhibits insrb/insra by dephosphorylation.
  insrb/insra activates 125013416 [SH2B], cbl/125021255 [CBL], shc1 group (shc1, shc2, shc3, 125005205 [SHC4]) and irs4b group (irs4b, irs2b, si:ch73-335l21.1, si:ch211-284e13.4, 125000777 [IRS2]) by phosphorylation.
  125013416 [SH2B] activates and inhibits cbl/125021255 [CBL].
  irs4b group activates 124998162 [GRB2] and pik3cb group (pik3cb, pik3cd, pik3r1, pik3r3b, pik3r2, 125009384 [PIK3CA_B_D], 125010793 [PIK3CA_B_D], 125009744 [PIK3R1_2_3], 125011199 [PIK3R1_2_3], 125012779 [PIK3R1_2_3]).
  pik3cb group activates prkcz/prkci, pdpk1b and the complex of rptor + mtor via Phosphatidylinositol-3,4,5-trisphosphate.
  prkcz/prkci indirectly activates 125019514 [SLC2A4].
  prkcz/prkci acts indirectly on srebf1.
  srebf1 indirectly activates acaca/acacb, fasn and hk2 group (hk2, gck, 125003690 [HK], 125006001 [HK], 125006002 [HK], 125021820 [HK]).
  pdpk1b activates akt3b group (akt3b, akt2, akt3a, akt1, 125020875 [AKT]) and rps6kb1b/rps6kb1a/125004237 [RPS6KB] by phosphorylation.
  pdpk1b activates prkcz/prkci by phosphorylation.
  akt3b group activates pde3b and the complex of rptor + mtor by phosphorylation.
  akt3b group inhibits foxo1a/125021738 [FOXO1], gsk3ba, badb and tsc2 by phosphorylation.
  akt3b group acts indirectly on ppp1caa group (ppp1caa, ppp1cc, ppp1r3da, ppp1r3aa, ppp1r3f, ppp1r3c2b, 124998754 [PPP1C], 125015714 [PPP1C], 125023722 [PPP1C], 125005130 [PPP1R3], 125006922 [PPP1R3], 125018600 [PPP1R3], 125023011 [PPP1R3]) and 125019514 [SLC2A4].
  gsk3ba inhibits gys1/gys2 by phosphorylation.
  gys1/gys2 activates Starch.
  foxo1a/125021738 [FOXO1] dissociates from ppargc1a.
  foxo1a/125021738 [FOXO1] induces expression of g6pc1a.2 group (g6pc1a.2, g6pc1a.1, g6pc3, 125018275 [G6PC]), fbp1b/fbp2/fbp1a and pck2/pck1.
  ppp1caa group inhibits phkg1a group (phkg1a, phkg2, calm3a, calml4b, calm2a, phkb, phka2, phka1a, 124998844 [CALM], 125005003 [CALM], 125006593 [CALM], 125024233 [CALM]) by dephosphorylation.
  ppp1caa group activates gys1/gys2 by dephosphorylation.
  phkg1a group activates pygmb/pygma/pygl by phosphorylation.
  pygmb/pygma/pygl inhibits Starch.
  pde3b inhibits 3',5'-Cyclic AMP.
  3',5'-Cyclic AMP activates prkacaa group (prkacaa, prkacab, prkacba, prkacbb, prkar1b, prkar2aa, prkar2ab, 125021954 [PRKAR]).
  prkacaa group activates lipeb/lipea by phosphorylation.
  The complex of rptor + mtor activates rps6kb1b/rps6kb1a/125004237 [RPS6KB] by phosphorylation.
  The complex of rptor + mtor inhibits 124997069 [EIF4EBP1]/125012205 [EIF4EBP1] by phosphorylation.
  124997069 [EIF4EBP1]/125012205 [EIF4EBP1] inhibits eif4e2rs1 group (eif4e2rs1, eif4e2, eif4e1c, eif4eb, 125007653 [EIF4E]).
  rps6kb1b/rps6kb1a/125004237 [RPS6KB] activates rps6.
  124998162 [GRB2] activates sos2/125003676 [SOS].
  sos2/125003676 [SOS] activates kras/125015016 [HRAS]/zgc:55558.
  kras/125015016 [HRAS]/zgc:55558 activates braf/raf1a/araf.
  braf/raf1a/araf activates map2k1/map2k2a/map2k2b by phosphorylation.
  map2k1/map2k2a/map2k2b activates mapk3/mapk1 by phosphorylation.
  mapk3/mapk1 activates mknk2b/mknk1 and elk1 by phosphorylation.
  mknk2b/mknk1 activates eif4e2rs1 group by phosphorylation.
  shc1 group activates 124998162 [GRB2].
  ptpn1 inhibits insrb/insra and irs4b group by dephosphorylation.
  inppl1b/inppl1a inhibits Phosphatidylinositol-3,4,5-trisphosphate.
  inpp5l/inpp5a inhibits Phosphatidylinositol-3,4,5-trisphosphate.
  prkaa1 group (prkaa1, prkaa2, prkab1a, prkab2, prkab1b, prkag3a, prkag1, prkag3b, 125010514 [PRKAG]) inhibits acaca/acacb by phosphorylation.
  insb/ins activates insrb/insra.
  mapk10 group (mapk10, mapk9, mapk8a, mapk8b) inhibits irs4b group by phosphorylation.
  ikbkb inhibits irs4b group by phosphorylation.
  ptprfa/125010559 [PTPRF] inhibits insrb/insra and irs4b group by dephosphorylation.
  ptprfa/125010559 [PTPRF] acts indirectly on shc1 group.
  The complex of tsc2 + tsc1b/tsc1a inhibits rhebl1/rheb.
  rhebl1/rheb activates the complex of rptor + mtor.

Genes:
  ppp1r3da (124995661): protein phosphatase 1, regulatory subunit 3Da [K07189]
  pck2 (124995700): phosphoenolpyruvate carboxykinase [GTP], mitochondrial [K01596; EC 4.1.1.32]
  pik3r1 (124996387): phosphatidylinositol 3-kinase regulatory subunit alpha [K02649]
  rapgef1b (124996400): rap guanine nucleotide exchange factor 1b isoform X1 [K06277]
  tsc1b (124996605): TSC complex subunit 1b isoform X1 [K07206]
  crkl (124996666): crk-like protein [K04438]
  prkab1a (124996813): 5'-AMP-activated protein kinase subunit beta-1a [K07199]
  prkaa1 (124996844): 5'-AMP-activated protein kinase catalytic subunit alpha-1 [K07198; EC 2.7.11.31]
  fbp1b (124996957): fructose-1,6-bisphosphatase 1b [K03841; EC 3.1.3.11]
  mapk10 (124997018): mitogen-activated protein kinase 10 isoform X1 [K04440; EC 2.7.11.24]
  124997069: eukaryotic translation initiation factor 4E binding protein 1 [K07205]
  shc3 (124997099): SHC-transforming protein 3 [K17448]
  mapk3 (124997478): mitogen-activated protein kinase 3 [K04371; EC 2.7.11.24]
  gys1 (124997520): glycogen [starch] synthase, muscle [K00693; EC 2.4.1.11]
  socs1a (124997539): suppressor of cytokine signaling 1a [K04694]
  zgc:55558 (124997541): GTPase KRas [K07827]
  prkacaa (124997569): protein kinase, cAMP-dependent, catalytic, alpha, genome duplicate a isoform X1 [K04345; EC 2.7.11.11]
  ppp1caa (124997688): protein phosphatase 1, catalytic subunit, alpha isozyme A [K06269; EC 3.1.3.16]
  srebf1 (124997850): sterol regulatory element-binding protein 1 [K07197]
  prkar1b (124997906): cAMP-dependent protein kinase type I-beta regulatory subunit isoform X1 [K04739]
  socs3a (124998109): suppressor of cytokine signaling 3a [K04696]
  124998162: growth factor receptor-bound protein 2 [K04364]
  trip10a (124998345): cdc42-interacting protein 4 homolog isoform X1 [K07196]
  124998754: serine/threonine-protein phosphatase PP1 catalytic subunit [K06269; EC 3.1.3.16]
  124998844: calmodulin-1 [K02183]
  raf1a (124999107): raf-1 proto-oncogene, serine/threonine kinase A isoform X1 [K04366; EC 2.7.11.1]
  braf (125000036): serine/threonine-protein kinase B-raf isoform X1 [K04365; EC 2.7.11.1]
  socs2 (125000304): suppressor of cytokine signaling 2 [K04695]
  ppp1r3aa (125000355): uncharacterized protein ppp1r3aa [K07189]
  gys2 (125000453): glycogen [starch] synthase, liver [K00693; EC 2.4.1.11]
  prkag3a (125000610): 5'-AMP-activated protein kinase subunit gamma-1 isoform X1 [K07200]
  125000777: insulin receptor substrate 2 [K07187]
  prkacab (125003436): cAMP-dependent protein kinase catalytic subunit alpha [K04345; EC 2.7.11.11]
  125003676: son of sevenless [K03099]
  125003690: hexokinase [K00844; EC 2.7.1.1]
  rps6 (125003829): 40S ribosomal protein S6 [K02991]
  rptor (125004033): regulatory-associated protein of mTOR isoform X1 [K07204]
  125004186: thyroid hormone receptor interactor 10 [K07196]
  125004237: ribosomal protein S6 kinase beta [K04688; EC 2.7.11.1]
  tsc2 (125004240): tuberin isoform X1 [K07207]
  pygmb (125004256): phosphorylase, glycogen, muscle B [K00688; EC 2.4.1.1]
  ppp1r3f (125004283): protein phosphatase 1 regulatory subunit 3A/B/C/D/E [K07189]
  ptpn1 (125004374): tyrosine-protein phosphatase non-receptor type 1 [K05696; EC 3.1.3.48]
  akt3b (125004613): RAC-gamma serine/threonine-protein kinase [K04456; EC 2.7.11.1]
  ppargc1a (125004639): peroxisome proliferator-activated receptor gamma coactivator 1-alpha isoform X1 [K07202]
  125004650: suppressor of cytokine signaling 1 [K04694]
  125005003: calmodulin-like protein 4 [K02183]
  125005130: protein phosphatase 1 regulatory subunit 3A/B/C/D/E [K07189]
  pde3b (125005197): cGMP-inhibited 3',5'-cyclic phosphodiesterase B [K13296; EC 3.1.4.17]
  125005205: SHC-transforming protein 4 [K17449]
  phkb (125005367): phosphorylase B kinase regulatory subunit beta isoform X1 [K07190]
  socs4 (125005588): suppressor of cytokine signaling 4 [K04697]
  phka2 (125005765): phosphorylase B kinase regulatory subunit alpha, liver isoform isoform X1 [K07190]
  125006001: hexokinase [K00844; EC 2.7.1.1]
  125006002: hexokinase [K00844; EC 2.7.1.1]
  prkar2aa (125006172): protein kinase, cAMP-dependent, regulatory, type II, alpha A [K04739]
  mtor (125006180): serine/threonine-protein kinase mTOR isoform X1 [K07203; EC 2.7.11.1]
  125006593: calglandulin-like [K02183]
  125006922: protein phosphatase 1 regulatory subunit 3A/B/C/D/E [K07189]
  rhebl1 (125006978): ras homolog, mTORC1 binding like 1 [K07208]
  prkar2ab (125007040): protein kinase, cAMP-dependent, regulatory, type II, alpha, B [K04739]
  prkag1 (125007329): 5'-AMP-activated protein kinase subunit gamma-1 isoform X1 [K07200]
  pck1 (125007432): phosphoenolpyruvate carboxykinase, cytosolic [GTP] [K01596; EC 4.1.1.32]
  125007653: translation initiation factor 4E [K03259]
  inppl1b (125007851): inositol polyphosphate phosphatase-like 1b [K15909; EC 3.1.3.86]
  mapk9 (125008712): mitogen-activated protein kinase 9 [K04440; EC 2.7.11.24]
  insb (125008716): preproinsulin B [K04526]
  prkacba (125008931): protein kinase, cAMP-dependent, catalytic, beta a isoform X1 [K04345; EC 2.7.11.11]
  mknk2b (125009018): MAP kinase-interacting serine/threonine-protein kinase 2b [K04372; EC 2.7.11.1]
  elk1 (125009089): ETS domain-containing protein Elk-1 [K04375]
  prkaa2 (125009165): 5'-AMP-activated protein kinase catalytic subunit alpha-2 [K07198; EC 2.7.11.31]
  pik3r3b (125009281): phosphoinositide-3-kinase, regulatory subunit 3b (gamma) [K02649]
  125009384: phosphatidylinositol-4,5-bisphosphate 3-kinase catalytic subunit alpha/beta/delta [K00922; EC 2.7.1.153]
  map2k2a (125009454): dual specificity mitogen-activated protein kinase kinase 2a [K04369; EC 2.7.12.2]
  insrb (125009551): insulin receptor B [K04527; EC 2.7.10.1]
  mknk1 (125009643): MAP kinase-interacting serine/threonine-protein kinase 1 [K04372; EC 2.7.11.1]
  125009744: phosphoinositide-3-kinase regulatory subunit alpha/beta/delta [K02649]
  shc2 (125009776): SHC-transforming protein 2 isoform X1 [K17447]
  ptprfa (125009962): protein tyrosine phosphatase receptor type Fa isoform X1 [K05695; EC 3.1.3.48]
  eif4e2rs1 (125009969): eukaryotic translation initiation factor 4E family member 2 related sequence 1 [K03259]
  eif4e2 (125010331): eukaryotic translation initiation factor 4E type 2 isoform X1 [K03259]
  rheb (125010352): GTP-binding protein Rheb [K07208]
  pik3r2 (125010445): phosphatidylinositol 3-kinase regulatory subunit beta isoform X1 [K02649]
  125010514: 5'-AMP-activated protein kinase, regulatory gamma subunit [K07200]
  prkacbb (125010535): protein kinase, cAMP-dependent, catalytic, beta b isoform X1 [K04345; EC 2.7.11.11]
  prkab2 (125010558): 5'-AMP-activated protein kinase subunit beta-2 [K07199]
  125010559: receptor-type tyrosine-protein phosphatase F [K05695; EC 3.1.3.48]
  irs4b (125010560): insulin receptor substrate 2 [K07187]
  map2k2b (125010654): LOW QUALITY PROTEIN: dual specificity mitogen-activated protein kinase kinase 2b [K04369; EC 2.7.12.2]
  insra (125010721): insulin receptor A [K04527; EC 2.7.10.1]
  125010793: phosphatidylinositol-4,5-bisphosphate 3-kinase catalytic subunit alpha/beta/delta [K00922; EC 2.7.1.153]
  phka1a (125010810): phosphorylase B kinase regulatory subunit alpha, skeletal muscle isoform isoform X1 [K07190]
  prkci (125010829): protein kinase C iota type [K06069; EC 2.7.11.13]
  125011199: phosphoinositide-3-kinase regulatory subunit alpha/beta/delta [K02649]
  prkab1b (125011846): 5'-AMP-activated protein kinase subunit beta-1b [K07199]
  acacb (125011855): acetyl-CoA carboxylase isoform X1 [K01946; EC 6.4.1.2, 6.3.4.14, 2.1.3.15]
  ikbkb (125011866): inhibitor of nuclear factor kappa-B kinase subunit beta [K07209; EC 2.7.11.10]
  fbp2 (125012091): fructose-1,6-bisphosphatase isozyme 2 [K03841; EC 3.1.3.11]
  mapk1 (125012106): mitogen-activated protein kinase 1 [K04371; EC 2.7.11.24]
  125012205: eukaryotic translation initiation factor 4E binding protein 1 [K07205]
  hk2 (125012239): hexokinase-2 isoform X1 [K00844; EC 2.7.1.1]
  araf (125012267): serine/threonine-protein kinase A-Raf [K08845; EC 2.7.11.1]
  125012308: Rap guanine nucleotide exchange factor 1 [K06277]
  gck (125012328): hexokinase-4 [K12407; EC 2.7.1.2]
  tsc1a (125012374): TSC complex subunit 1a isoform X1 [K07206]
  inpp5l (125012421): inositol polyphosphate-5-phosphatase A [K01106; EC 3.1.3.56]
  ppp1cc (125012477): serine/threonine-protein phosphatase PP1-gamma catalytic subunit A [K06269; EC 3.1.3.16]
  fbp1a (125012731): fructose-1,6-bisphosphatase 1a [K03841; EC 3.1.3.11]
  125012779: phosphoinositide-3-kinase regulatory subunit alpha/beta/delta [K02649]
  ppp1r3c2b (125012857): protein phosphatase 1 regulatory subunit 3C-B-like isoform X1 [K07189]
  badb (125012876): BCL2 associated agonist of cell death b isoform X1 [K02158]
  cbl (125012993): E3 ubiquitin-protein ligase CBL [K04707; EC 2.3.2.27]
  foxo1a (125013116): forkhead box protein O1-A [K07201]
  calm3a (125013316): calmodulin 3a (phosphorylase kinase, delta) [K02183]
  pik3cb (125013336): phosphatidylinositol 4,5-bisphosphate 3-kinase catalytic subunit beta isoform isoform X1 [K00922; EC 2.7.1.153]
  akt2 (125013339): RAC-beta serine/threonine-protein kinase [K04456; EC 2.7.11.1]
  crk (125013379): adapter molecule crk [K04438]
  inppl1a (125013387): phosphatidylinositol 3,4,5-trisphosphate 5-phosphatase 2A isoform X1 [K15909; EC 3.1.3.86]
  phkg1a (125013413): phosphorylase kinase, gamma 1a (muscle) [K00871; EC 2.7.11.19]
  125013416: SH2B adapter protein 2 [K07193]
  rps6kb1b (125013427): ribosomal protein S6 kinase beta-1 [K04688; EC 2.7.11.1]
  125013449: flotillin-2-like [K07192]
  si:ch73-335l21.1 (125013716): insulin receptor substrate 1 [K16172]
  calml4b (125014343): calmodulin-like protein 4 [K02183]
  kras (125014660): GTPase KRas [K07827]
  125015016: GTPase HRas [K02833]
  map2k1 (125015166): dual specificity mitogen-activated protein kinase kinase 1 [K04368; EC 2.7.12.2]
  125015714: serine/threonine-protein phosphatase PP1 catalytic subunit [K06269; EC 3.1.3.16]
  shc1 (125016060): SHC-transforming protein 1 isoform X1 [K06279]
  lipeb (125016201): hormone-sensitive lipase isoform X1 [K07188; EC 3.1.1.79]
  flot1b (125016289): flotillin-1b [K07192]
  irs2b (125017532): insulin receptor substrate 2 [K07187]
  gsk3ba (125017729): glycogen synthase kinase-3 beta isoform X1 [K03083; EC 2.7.11.26]
  prkag3b (125018059): 5'-AMP-activated protein kinase subunit gamma-3b isoform X1 [K07200]
  125018275: glucose-6-phosphatase [K01084; EC 3.1.3.9]
  125018435: sorbin and SH3 domain containing protein 1 [K06086]
  akt3a (125018547): RAC-gamma serine/threonine-protein kinase isoform X1 [K04456; EC 2.7.11.1]
  inpp5a (125018566): inositol polyphosphate 5-phosphatase INPP5A [K01106; EC 3.1.3.56]
  125018600: protein phosphatase 1 regulatory subunit 3A/B/C/D/E [K07189]
  125018678: Ras homolog gene family, member Q [K07194]
  calm2a (125018763): calmodulin 2a (phosphorylase kinase, delta) [K02183]
  eif4e1c (125018810): eukaryotic translation initiation factor 4E family member 1c [K03259]
  prkcz (125019254): protein kinase C zeta type isoform X1 [K18952; EC 2.7.11.13]
  mapk8a (125019343): mitogen-activated protein kinase 8 isoform X1 [K04440; EC 2.7.11.24]
  125019514: solute carrier family 2, facilitated glucose transporter member 4-like [K07191]
  lipea (125020043): lipase, hormone-sensitive A [K07188; EC 3.1.1.79]
  flot1a (125020509): flotillin-1a [K07192]
  acaca (125020738): acetyl-CoA carboxylase 1 isoform X1 [K11262; EC 6.4.1.2, 6.3.4.14, 2.1.3.15]
  125020875: RAC serine/threonine-protein kinase [K04456; EC 2.7.11.1]
  125020921: flotillin-2a isoform X1 [K07192]
  si:ch211-284e13.4 (125021007): insulin receptor substrate 1 [K16172]
  pygma (125021073): glycogen phosphorylase, muscle form [K00688; EC 2.4.1.1]
  rps6kb1a (125021079): ribosomal protein S6 kinase beta-1 isoform X1 [K04688; EC 2.7.11.1]
  125021087: C-crk adapter molecule crk [K04438]
  ins (125021226): insulin [K04526]
  125021255: E3 ubiquitin-protein ligase CBL [K04707; EC 2.3.2.27]
  125021738: forkhead box protein O1-A-like [K07201]
  125021820: hexokinase [K00844; EC 2.7.1.1]
  125021954: cAMP-dependent protein kinase regulator [K04739]
  mapk8b (125022122): mitogen-activated protein kinase 8 isoform X1 [K04440; EC 2.7.11.24]
  g6pc1a.2 (125022132): glucose-6-phosphatase catalytic subunit 1 [K01084; EC 3.1.3.9]
  g6pc1a.1 (125022133): glucose-6-phosphatase A, catalytic subunit, tandem duplicate 1 [K01084; EC 3.1.3.9]
  pdpk1b (125022245): 3-phosphoinositide-dependent protein kinase 1 [K06276; EC 2.7.11.1]
  g6pc3 (125022287): glucose-6-phosphatase 3 [K01084; EC 3.1.3.9]
  exoc7 (125022577): exocyst complex component 7 [K07195]
  fasn (125022634): LOW QUALITY PROTEIN: fatty acid synthase [K00665; EC 2.3.1.85]
  socs3b (125022763): suppressor of cytokine signaling 3b [K04696]
  125023011: protein phosphatase 1 regulatory subunit 3A/B/C/D/E [K07189]
  phkg2 (125023032): phosphorylase B kinase gamma catalytic chain, liver/testis isoform [K00871; EC 2.7.11.19]
  pygl (125023156): glycogen phosphorylase, liver form [K00688; EC 2.4.1.1]
  eif4eb (125023226): eukaryotic translation initiation factor 4eb [K03259]
  sos2 (125023452): son of sevenless homolog 2 [K03099]
  akt1 (125023675): RAC-alpha serine/threonine-protein kinase isoform X1 [K04456; EC 2.7.11.1]
  125023722: serine/threonine-protein phosphatase PP1 catalytic subunit [K06269; EC 3.1.3.16]
  125024233: calmodulin-1 [K02183]
  pik3cd (125024403): phosphatidylinositol 4,5-bisphosphate 3-kinase catalytic subunit delta isoform isoform X1 [K00922; EC 2.7.1.153]

Compounds on the reference map, across all species:
D-Glucose; Starch; 3',5'-Cyclic AMP; Phosphatidylinositol-3,4,5-trisphosphate

Related pathways:
  Glycolysis / Gluconeogenesis; Fatty acid biosynthesis; Starch and sucrose metabolism; MAPK signaling pathway; Phosphatidylinositol signaling system; Apoptosis
